MapMan bin: RNA processing > organelle machinery > ribonuclease activities > endoribonuclease (CSP41)
Species: Saccharum spontaneum
Database: MapMan bin assignment (PLAZA 5.0)
Identifier: 16.11.1.5
Parent bin: RNA processing > organelle machinery > ribonuclease activities

Genes assigned to this bin (6):
- Sspon.07G0020110-2B
- Sspon.02G0022380-1A
- Sspon.02G0022380-4D
- Sspon.02G0022380-2B
- Sspon.02G0022380-3C
- Sspon.07G0020110-3C
